Type III secretion system in Acetivibrio thermocellus ATCC 27405

Genome GCF_000015865.1 (Clostridia); 6 of 37 orthologous groups present.

- FlgN, Flagellar biosynthesis/type III secretory pathway chaperone FlgN (COG3418): CTHE_RS11675 (WP_003513566.1, 166 aa)
- MltE, Lytic murein transglycosylase or regulatory protein (may contain LysM/invasin domain), includes type III secretion system proteins IagB/IpgF/YsaH (COG0741): CTHE_RS04570 (WP_003517218.1, 188 aa), CTHE_RS14325 (WP_003514333.1, 228 aa)
- SctL, Flagellar biosynthesis/Type III secretion system stator protein FliH/YscL/OrgB/HrpE, SctL family (COG1317): CTHE_RS02420 (WP_003517951.1, 263 aa)
- SctN, Flagellar biosynthesis/Type III secretion system ATPase FliI/YscN/InvC/EscN, SctN family (COG1157): CTHE_RS02425 (WP_003517953.1, 437 aa)
- SctQ, Flagellar biosynthesis/Type III secretion system protein FliN/YscQ/SpaO/HrcQ, SctQ family (COG1886): CTHE_RS02475 (WP_011837840.1, 406 aa)
- YlqH, Type III secretion system substrate exporter, FlhB-like (COG2257): CTHE_RS03940 (WP_003516302.1, 94 aa)
Not found in this genome: LcrH (COG6021), LcrQ (COG6030), SctA (COG6009), SctB (COG6010), SctD (COG6011), SctE (COG5613), SctF (COG6012), SctG (COG3126), SctI (COG6013), SctJ (COG4669), SctK (COG6014), SctO (COG6015), SctP (COG6016), SctR (COG4790), SctS (COG4794), SctT (COG4791), SctU (COG4792), SctV (COG4789), SctW (COG6017), SycN (COG6023), TyeA (COG6024), YopE (COG6025), YopH (COG5599), YopM (COG4886), YopP (COG6026), YopR (COG6028), YopT (COG6029), YscB (COG6020), YscE (COG6019), YscG (COG6018), YscX (COG6022)
